Butanoate metabolism - Collinsella sp. zg1085
KEGG pathway coll00650
Organism: Collinsella sp. zg1085 (Prokaryotes > Bacteria > Actinomycetota > Collinsella)
The steps and any description are KEGG's general ones. This genome's genes are matched to them by orthology.
Class: Metabolism > Carbohydrate metabolism

Reactions:
- Acetyl-CoA <=> Acetoacetyl-CoA. 2 Acetyl-CoA <=> CoA + Acetoacetyl-CoA (R00238, EC 2.3.1.9). Catalysed by acetyl-CoA C-acetyltransferase: KPC83_04785.
- Acetone <=> Propan-2-ol. Acetone + NADPH + H+ <=> Propan-2-ol + NADP+ (R01550, EC 1.1.1.80). Catalysed by isopropanol dehydrogenase (NADP+): KPC83_05780.
- Pyruvate => Acetyl-CoA. Acetyl-CoA + Formate <=> CoA + Pyruvate (R00212, EC 2.3.1.54). Catalysed by formate C-acetyltransferase: pflB (KPC83_05800).
- Pyruvate => Acetyl-CoA. 2 Reduced ferredoxin + Acetyl-CoA + CO2 + 2 H+ <=> 2 Oxidized ferredoxin + Pyruvate + CoA (R01196, EC 1.2.7.1). Catalysed by pyruvate-ferredoxin/flavodoxin oxidoreductase: nifJ (KPC83_01295).
- Butanal => Butanoyl-CoA. Butanal + CoA + NAD+ <=> Butanoyl-CoA + NADH + H+ (R01172, EC 1.2.1.10). Catalysed by acetaldehyde dehydrogenase / alcohol dehydrogenase: adhE (KPC83_04610).
- Butanoic acid <=> Butanoylphosphate. ATP + Butanoic acid <=> ADP + Butanoylphosphate (R01688, EC 2.7.2.7). Catalysed by butyrate kinase: buk (KPC83_04765), buk (KPC83_04880).
